Chromatin organisation > DNA methylation > RNA-independent DNA methylation > BRAT1-BRP1 anti-silencing regulator complex > component BRP1
Miscanthus sinensis, MapMan bin assignment (PLAZA 5.0)

Identifier: 12.5.2.6.2
Parent bin: Chromatin organisation > DNA methylation > RNA-independent DNA methylation > BRAT1-BRP1 anti-silencing regulator complex

Genes assigned to this bin (2):
- Misin06G221300
- MisinT368600
